Regulon: Potri.014G090700 targets
Species: Populus trichocarpa
Database: PlantRegMap
Method: promoter scan with the factor's binding motif, no further support

Genes with the motif in their promoter (632):
Potri.003G157900, Potri.018G130300, Potri.003G007400, Potri.005G119800, Potri.018G020800, Potri.012G089600, Potri.004G095900, Potri.016G050400, Potri.006G166000, Potri.009G099800, Potri.019G097100, Potri.012G035000, Potri.008G180100, Potri.015G109500, Potri.006G039700, Potri.008G102000, Potri.001G042200, Potri.010G175600, Potri.012G057500, Potri.004G032000, Potri.010G204700, Potri.012G046200, Potri.005G050200, Potri.012G086800, Potri.002G085500,
Potri.018G018700, Potri.013G143500, Potri.009G008800, Potri.001G423200, Potri.013G030600, Potri.002G097200, Potri.013G052500, Potri.002G200500, Potri.018G090700, Potri.014G115300, Potri.T078800, Potri.003G117900, Potri.009G155000, Potri.013G130500, Potri.002G104200, Potri.004G078100, Potri.018G083500, Potri.010G107300, Potri.010G205300, Potri.004G100700, Potri.001G224400, Potri.017G154600, Potri.008G001000, Potri.009G112300, Potri.011G152800,
Potri.003G008400, Potri.016G074100, Potri.006G098200, Potri.018G082800, Potri.017G031800, Potri.008G161200, Potri.018G033100, Potri.004G225700, Potri.002G226200, Potri.009G030700, Potri.001G272800, Potri.018G034800, Potri.015G102300, Potri.015G006000, Potri.001G350100, Potri.006G214500, Potri.002G184100, Potri.008G137400, Potri.016G127900, Potri.014G055000, Potri.012G010000, Potri.017G110000, Potri.002G068100, Potri.003G008200, Potri.010G215600,
Potri.001G291000, Potri.013G052600, Potri.T178100, Potri.002G063700, Potri.007G022100, Potri.001G333300, Potri.010G167300, Potri.014G078300, Potri.016G067900, Potri.001G003500, Potri.004G102000, Potri.017G075900, Potri.007G002800, Potri.T180700, Potri.001G388600, Potri.T048500, Potri.005G143500, Potri.018G024000, Potri.004G025800, Potri.017G140900, Potri.019G076100, Potri.008G095100, Potri.018G060600, Potri.011G102700, Potri.003G023300,
Potri.007G101600, Potri.018G067600, Potri.T118300, Potri.014G108800, Potri.005G101300, Potri.012G131300, Potri.006G031900, Potri.011G127200, Potri.006G094300, Potri.009G024300, Potri.001G452500, Potri.003G007900, Potri.005G065700, Potri.017G099900, Potri.001G057000, Potri.001G200200, Potri.015G054700, Potri.014G002100, Potri.004G161400, Potri.019G073300, Potri.016G105300, Potri.017G009600, Potri.009G109400, Potri.005G253800, Potri.002G223400,
Potri.006G175900, Potri.009G116700, Potri.006G196700, Potri.016G003600, Potri.005G170300, Potri.009G008600, Potri.006G154600, Potri.012G043500, Potri.008G014700, Potri.005G166700, Potri.005G170400, Potri.010G133500, Potri.014G111600, Potri.003G113100, Potri.008G179300, Potri.012G064400, Potri.002G032300, Potri.001G157900, Potri.008G135000, Potri.016G120400, Potri.002G057700, Potri.010G040900, Potri.008G199000, Potri.T100000, Potri.002G025200,
Potri.018G142400, Potri.007G014100, Potri.007G086900, Potri.T107300, Potri.016G094000, Potri.005G144000, Potri.006G074400, Potri.004G221600, Potri.005G182700, Potri.017G019400, Potri.017G059900, Potri.015G105600, Potri.001G374100, Potri.002G206500, Potri.017G025500, Potri.012G131200, Potri.001G041500, Potri.001G181000, Potri.009G000100, Potri.006G017100, Potri.T121800, Potri.008G131400, Potri.019G032500, Potri.014G059700, Potri.001G301900,
Potri.006G206600, Potri.003G188500, Potri.018G056900, Potri.008G131800, Potri.001G135600, Potri.006G052200, Potri.T079100, Potri.001G035000, Potri.012G102800, Potri.013G033800, Potri.007G106400, Potri.001G032800, Potri.018G139700, Potri.017G041500, Potri.003G152700, Potri.001G067700, Potri.002G261300, Potri.008G030200, Potri.004G026000, Potri.005G143600, Potri.T139300, Potri.011G054000, Potri.001G245300, Potri.014G101100, Potri.004G178400,
Potri.T123400, Potri.002G123600, Potri.013G102400, Potri.009G073300, Potri.002G160300, Potri.010G109100, Potri.008G016800, Potri.005G084000, Potri.002G226700, Potri.002G161700, Potri.008G203200, Potri.016G097700, Potri.007G026800, Potri.005G180300, Potri.008G054900, Potri.014G158900, Potri.012G056000, Potri.009G105900, Potri.001G149200, Potri.015G061800, Potri.001G143400, Potri.005G205500, Potri.003G192300, Potri.012G028300, Potri.013G107200,
Potri.006G244100, Potri.005G144200, Potri.018G046600, Potri.011G043200, Potri.005G014400, Potri.019G113500, Potri.003G094300, Potri.002G210400, Potri.006G214000, Potri.010G006800, Potri.003G029900, Potri.006G181700, Potri.011G063200, Potri.005G147000, Potri.006G054500, Potri.019G080600, Potri.009G099600, Potri.009G029200, Potri.008G216100, Potri.007G123400, Potri.001G226500, Potri.014G098200, Potri.001G407500, Potri.005G166500, Potri.007G138200,
Potri.015G078900, Potri.005G091500, Potri.013G087900, Potri.008G107500, Potri.003G096000, Potri.015G090800, Potri.006G068900, Potri.010G194500, Potri.016G140100, Potri.017G129600, Potri.011G152600, Potri.014G106000, Potri.009G020800, Potri.002G106900, Potri.006G094400, Potri.012G102000, Potri.009G022800, Potri.T108600, Potri.014G140700, Potri.010G207800, Potri.003G106400, Potri.008G131000, Potri.007G113000, Potri.003G027200, Potri.009G030600,
Potri.001G440300, Potri.001G137800, Potri.004G195400, Potri.008G095500, Potri.008G028500, Potri.007G066100, Potri.011G049000, Potri.006G133400, Potri.008G214400, Potri.008G171200, Potri.T064100, Potri.004G028300, Potri.015G003200, Potri.019G010200, Potri.017G047800, Potri.007G108600, Potri.008G129300, Potri.002G255000, Potri.011G084900, Potri.T169200, Potri.004G189600, Potri.003G110400, Potri.001G035100, Potri.003G133700, Potri.003G007600,
Potri.018G138900, Potri.001G109900, Potri.005G018200, Potri.019G019000, Potri.005G042700, Potri.015G045300, Potri.005G032100, Potri.008G186000, Potri.003G082400, Potri.016G040500, Potri.015G020700, Potri.002G166700, Potri.018G061900, Potri.019G020100, Potri.T165200, Potri.009G019600, Potri.015G119600, Potri.004G196700, Potri.001G112100, Potri.012G035800, Potri.006G036700, Potri.T048600, Potri.018G024200, Potri.006G170300, Potri.002G101000,
Potri.004G079300, Potri.016G044200, Potri.011G112000, Potri.005G085300, Potri.014G079200, Potri.002G140000, Potri.012G068600, Potri.005G004200, Potri.019G052700, Potri.005G140300, Potri.001G025100, Potri.009G148400, Potri.002G087200, Potri.009G030400, Potri.017G134400, Potri.019G090500, Potri.012G064700, Potri.005G017400, Potri.010G207900, Potri.005G148100, Potri.013G045100, Potri.001G173500, Potri.T165000, Potri.009G066500, Potri.005G180600,
Potri.014G115500, Potri.005G004100, Potri.002G164400, Potri.001G241500, Potri.011G097500, Potri.002G009200, Potri.014G023400, Potri.011G087800, Potri.007G025000, Potri.003G072400, Potri.018G054900, Potri.009G066600, Potri.008G061400, Potri.006G252300, Potri.006G140300, Potri.001G356900, Potri.001G425200, Potri.004G169300, Potri.018G042500, Potri.002G126200, Potri.005G055800, Potri.005G024300, Potri.010G040800, Potri.001G354900, Potri.010G223500,
Potri.003G119000, Potri.008G217700, Potri.004G022600, Potri.005G036900, Potri.001G128700, Potri.T070400, Potri.001G042500, Potri.017G090200, Potri.019G089500, Potri.003G180300, Potri.007G075600, Potri.001G236900, Potri.001G351700, Potri.T079000, Potri.001G028500, Potri.014G143200, Potri.014G119600, Potri.007G090500, Potri.T153700, Potri.009G006600, Potri.012G042300, Potri.002G098700, Potri.T058200, Potri.012G024700, Potri.002G052700,
Potri.011G059700, Potri.008G171300, Potri.005G041000, Potri.001G211800, Potri.001G219600, Potri.005G108700, Potri.001G411700, Potri.017G023800, Potri.018G010300, Potri.001G229500, Potri.001G154700, Potri.009G075300, Potri.014G177600, Potri.004G143200, Potri.008G150400, Potri.017G019700, Potri.006G038600, Potri.006G017400, Potri.007G122200, Potri.019G079400, Potri.015G132800, Potri.017G040300, Potri.006G227300, Potri.001G442500, Potri.010G170500,
Potri.005G035300, Potri.001G287900, Potri.005G117400, Potri.005G131400, Potri.010G086000, Potri.T010300, Potri.T078500, Potri.007G003400, Potri.001G398100, Potri.T098700, Potri.015G022500, Potri.016G072600, Potri.004G135500, Potri.019G049500, Potri.005G252000, Potri.007G071000, Potri.006G064600, Potri.019G090700, Potri.001G390000, Potri.007G133500, Potri.010G123700, Potri.005G143400, Potri.016G078700, Potri.003G064100, Potri.001G208400,
Potri.004G013500, Potri.016G058900, Potri.004G005800, Potri.006G262100, Potri.007G060200, Potri.009G151300, Potri.003G144800, Potri.003G072200, Potri.010G190500, Potri.015G074200, Potri.004G190200, Potri.012G122700, Potri.002G015300, Potri.006G026000, Potri.010G195000, Potri.007G019500, Potri.017G043900, Potri.006G129000, Potri.004G025700, Potri.003G098200, Potri.016G044600, Potri.001G362100, Potri.007G138600, Potri.019G018800, Potri.009G025900,
Potri.003G222000, Potri.005G082800, Potri.015G017500, Potri.017G020900, Potri.009G088600, Potri.011G121600, Potri.010G179400, Potri.002G042200, Potri.016G135100, Potri.003G130200, Potri.014G022800, Potri.004G151100, Potri.004G088700, Potri.015G045400, Potri.008G068300, Potri.010G059400, Potri.003G180900, Potri.006G209300, Potri.012G095800, Potri.004G189800, Potri.013G038500, Potri.001G413800, Potri.008G170800, Potri.011G029900, Potri.002G189400,
Potri.001G241900, Potri.001G228200, Potri.003G200800, Potri.001G219500, Potri.016G082800, Potri.T131900, Potri.005G050100, Potri.012G064600, Potri.002G070800, Potri.005G091800, Potri.017G083100, Potri.017G099000, Potri.008G139700, Potri.008G122000, Potri.016G020000, Potri.T111400, Potri.006G188300, Potri.018G056000, Potri.015G072800, Potri.001G010000, Potri.010G108800, Potri.001G163200, Potri.005G110000, Potri.009G128500, Potri.012G010800,
Potri.005G213200, Potri.001G329900, Potri.007G123500, Potri.018G052000, Potri.016G030000, Potri.008G199700, Potri.007G037300, Potri.T047800, Potri.T162500, Potri.008G017800, Potri.007G045100, Potri.002G078600, Potri.005G200500, Potri.006G004600, Potri.011G129500, Potri.T042300, Potri.005G110300, Potri.T047400, Potri.012G111400, Potri.011G131400, Potri.T153100, Potri.008G032200, Potri.001G304100, Potri.009G008500, Potri.017G144500,
Potri.014G136400, Potri.014G090300, Potri.004G079000, Potri.016G024800, Potri.002G012700, Potri.013G091200, Potri.009G082200, Potri.013G040200, Potri.014G024800, Potri.015G100200, Potri.001G150300, Potri.012G127900, Potri.005G226200, Potri.016G054700, Potri.006G144700, Potri.012G027800, Potri.001G053800, Potri.007G133700, Potri.002G174500, Potri.007G015700, Potri.013G019900, Potri.005G136700, Potri.007G137100, Potri.011G092100, Potri.011G139700,
Potri.002G202800, Potri.008G219000, Potri.008G024500, Potri.009G013600, Potri.013G125000, Potri.002G252600, Potri.005G049900, Potri.006G054900, Potri.008G190000, Potri.001G343500, Potri.002G062900, Potri.010G053500, Potri.018G123000, Potri.010G074800, Potri.001G311600, Potri.005G186500, Potri.006G040200, Potri.013G045900, Potri.001G010200, Potri.010G170600, Potri.004G226400, Potri.008G135900, Potri.008G004200, Potri.002G073600, Potri.001G320900,
Potri.014G122000, Potri.016G044800, Potri.010G158100, Potri.010G184600, Potri.018G045800, Potri.013G000800, Potri.004G230100, Potri.006G074700, Potri.006G232100, Potri.008G029800, Potri.018G007700, Potri.018G032800, Potri.010G073200, Potri.007G026000, Potri.019G098500, Potri.014G195100, Potri.017G112800, Potri.005G108000, Potri.003G102800, Potri.016G116900, Potri.005G048100, Potri.004G043100, Potri.008G029200, Potri.012G074800, Potri.018G004000,
Potri.012G053900, Potri.010G234000, Potri.001G029300, Potri.018G007300, Potri.007G058100, Potri.006G119300, Potri.016G066300
